Reactions with no subsystem in unclassified Clostridiales 5 (metagenomic species pangenome msp_0704) (part 3 of 3)
Subsystem of Gut microbiome atlas model msp_0704, a genome-scale metabolic model of unclassified Clostridiales 5 (metagenomic species pangenome msp_0704). It holds 435 reactions.

293. diacylglycerol kinase (n-C12:0) (rxn08294), EC 2.7.1.107
   ATP + 1,2-Diacyl-sn-glycerol didodecanoyl → ADP + 1,2-didodecanoyl-sn-glycerol 3-phosphate  (cytosol)

294. diacylglycerol kinase (n-C14:0) (rxn08295), EC 2.7.1.107
   ATP + 1,2-Diacyl-sn-glycerol ditetradecanoyl → ADP + 1,2-ditetradecanoyl-sn-glycerol 3-phosphate  (cytosol)

295. diacylglycerol kinase (n-C14:1) (rxn08296), EC 2.7.1.107
   ATP + 1,2-Diacyl-sn-glycerol ditetradec-7-enoyl → ADP + 1,2-ditetradec-7-enoyl-sn-glycerol 3-phosphate  (cytosol)

296. diacylglycerol kinase (n-C16:0) (rxn08297), EC 2.7.1.107
   ATP + 1,2-Diacyl-sn-glycerol dihexadecanoyl → ADP + 1,2-dihexadecanoyl-sn-glycerol 3-phosphate  (cytosol)

297. diacylglycerol kinase (n-C16:1) (rxn08298), EC 2.7.1.107
   ATP + 1,2-Diacyl-sn-glycerol dihexadec-9-enoyl → ADP + 1,2-dihexadec-9-enoyl-sn-glycerol 3-phosphate  (cytosol)

298. diacylglycerol kinase (n-C18:0) (rxn08299), EC 2.7.1.107
   ATP + 1,2-Diacyl-sn-glycerol dioctadecanoyl → ADP + 1,2-dioctadecanoyl-sn-glycerol 3-phosphate  (cytosol)

299. diacylglycerol kinase (n-C18:1) (rxn08300), EC 2.7.1.107
   ATP + 1,2-Diacyl-sn-glycerol dioctadec-11-enoyl → ADP + 1,2-dioctadec-11-enoyl-sn-glycerol 3-phosphate  (cytosol)

300. 3-hydroxyacyl-CoA dehydratase (3-hydroxyoctadecanoyl-CoA) (rxn08413), EC 4.2.1.17
   H2O + (2E)-Octadecenoyl-CoA → (S)-3-Hydroxyoctadecanoyl-CoA  (cytosol)

301. fatty-acid-CoA ligase (decanoate transport via vectoral Co-A coupling) (rxn08448), EC 6.2.1.3
   ATP + CoA + H+ + Decanoate → PPi + AMP + Decanoyl-CoA  (cytosol)

302. fatty-acid-CoA ligase (hexanoate transport via vectoral Co-A coupling) (rxn08456), EC 6.2.1.3
   ATP + CoA + H+ + Hexanoate → PPi + AMP + Hexanoyl-CoA  (cytosol)

303. fatty-acid-CoA ligase (octanoate transport via vectoral Co-A coupling) (rxn08457), EC 6.2.1.3
   ATP + CoA + H+ + octanoate → PPi + AMP + Octanoyl-CoA  (cytosol)

304. Glycerophosphodiester phosphodiesterase (Glycerophosphoserine) (rxn08668), EC 3.1.4.46
   H2O + Glycerophosphoserine → L-Serine + Glycerol-3-phosphate  (cytosol)

305. Phosphatidylserine syntase (Ecoli) (rxn10111), EC 2.7.8.8
   L-Serine + CDP-diacylglycerol → CMP + phosphatidylserine (Ecoli)  (cytosol)

306. L-Lactate dehydrogenase (ubiquinone) (rxn08792), EC 1.1.2.3
   L-Lactate + Ubiquinone-8 → Pyruvate + Ubiquinol-8  (cytosol)

307. L-Lactate dehydrogenase (menaquinone) (rxn08793), EC 1.1.2.3
   L-Lactate + Menaquinone 8 → Pyruvate + Menaquinol 8  (cytosol)

308. Lysophospholipase L1 (2-acylglycerophosphoethanolamine, n-C12:0) (periplasm) (rxn08803), EC 3.1.1.5
   H2O + 1-Acyl-sn-glycero-3-phosphoethanolamine dodecanoyl → H+ + Glycerophosphoethanolamine + ddca  (cytosol)

309. Lysophospholipase L1 (2-acylglycerophosphoethanolamine, n-C14:0) (periplasm) (rxn08804), EC 3.1.1.5
   H2O + 1-Acyl-sn-glycero-3-phosphoethanolamine tetradecanoyl → H+ + Glycerophosphoethanolamine + Myristic acid  (cytosol)

310. Lysophospholipase L1 (2-acylglycerophosphoethanolamine, n-C14:1) (periplasm) (rxn08805), EC 3.1.1.5
   H2O + 1-Acyl-sn-glycero-3-phosphoethanolamine tetradec-7-enoyl → H+ + Glycerophosphoethanolamine + tetradecenoate  (cytosol)

311. Lysophospholipase L1 (2-acylglycerophosphoethanolamine, n-C16:0) (periplasm) (rxn08806), EC 3.1.1.5
   H2O + 1-Acyl-sn-glycero-3-phosphoethanolamine hexadecanoyl → H+ + Palmitate + Glycerophosphoethanolamine  (cytosol)

312. Lysophospholipase L1 (2-acylglycerophosphoethanolamine, n-C16:1) (periplasm) (rxn08807), EC 3.1.1.5
   H2O + 1-Acyl-sn-glycero-3-phosphoethanolamine hexadec-9-enoyl → H+ + Glycerophosphoethanolamine + hexadecenoate  (cytosol)

313. Lysophospholipase L1 (2-acylglycerophosphoethanolamine, n-C18:0) (periplasm) (rxn08808), EC 3.1.1.5
   H2O + H+ + L-2-Lysophosphatidylethanolamine → Glycerophosphoethanolamine + ocdca  (cytosol)

314. Lysophospholipase L1 (2-acylglycerophosphoethanolamine, n-C18:1) (periplasm) (rxn08809), EC 3.1.1.5
   H2O + L-2-Lysophosphatidylethanolamine → H+ + Glycerophosphoethanolamine + octadecenoate  (cytosol)

315. Lysophospholipase L1 (2-acylglycerophosphoglycerol, n-C12:0) (periplasm) (rxn08810), EC 3.1.1.5
   H2O + 1-Acyl-sn-glycero-3-phosphoglycerol dodecanoyl → H+ + ddca + Glycerophosphoglycerol  (cytosol)

316. Glycerophosphodiester phosphodiesterase (Glycerophosphoglycerol) (rxn08669), EC 3.1.4.46
   H2O + Glycerophosphoglycerol → Glycerol-3-phosphate + Glycerol  (cytosol)

317. Lysophospholipase L1 (2-acylglycerophosphoglycerol, n-C14:0) (periplasm) (rxn08811), EC 3.1.1.5
   H2O + 1-Acyl-sn-glycero-3-phosphoglycerol tetradecanoyl → H+ + Glycerophosphoglycerol + Myristic acid  (cytosol)

318. Lysophospholipase L1 (2-acylglycerophosphoglycerol, n-C14:1) (periplasm) (rxn08812), EC 3.1.1.5
   H2O + 1-Acyl-sn-glycero-3-phosphoglycerol tetradec-7-enoyl → H+ + Glycerophosphoglycerol + tetradecenoate  (cytosol)

319. Lysophospholipase L1 (2-acylglycerophosphoglycerol, n-C16:0) (periplasm) (rxn08813), EC 3.1.1.5
   H2O + 1-Acyl-sn-glycero-3-phosphoglycerol hexadecanoyl → H+ + Palmitate + Glycerophosphoglycerol  (cytosol)

320. Lysophospholipase L1 (2-acylglycerophosphoglycerol, n-C16:1) (periplasm) (rxn08814), EC 3.1.1.5
   H2O + 1-Acyl-sn-glycero-3-phosphoglycerol hexadec-9-enoyl → H+ + Glycerophosphoglycerol + hexadecenoate  (cytosol)

321. Lysophospholipase L1 (2-acylglycerophosphoglycerol, n-C18:0) (periplasm) (rxn08815), EC 3.1.1.5
   H2O + 1-Acyl-sn-glycero-3-phosphoglycerol octadecanoyl → H+ + ocdca + Glycerophosphoglycerol  (cytosol)

322. Lysophospholipase L1 (2-acylglycerophosphoglycerol, n-C18:1) (periplasm) (rxn08816), EC 3.1.1.5
   H2O + 1-Acyl-sn-glycero-3-phosphoglycerol octadec-11-enoyl → H+ + Glycerophosphoglycerol + octadecenoate  (cytosol)

323. Lysophospholipase L2 (2-acylglycerophosphotidate, n-C12:0) (rxn08817), EC 3.1.1.5
   H2O + 2-dodecanoyl-sn-glycerol 3-phosphate → H+ + Glycerol-3-phosphate + ddca  (cytosol)

324. Lysophospholipase L2 (2-acylglycerophosphotidate, n-C14:0) (rxn08818), EC 3.1.1.5
   H2O + 2-tetradecanoyl-sn-glycerol 3-phosphate → H+ + Glycerol-3-phosphate + Myristic acid  (cytosol)

325. Lysophospholipase L2 (2-acylglycerophosphotidate, n-C14:1) (rxn08819), EC 3.1.1.5
   H2O + 2-tetradec-7-enoyl-sn-glycerol 3-phosphate → H+ + Glycerol-3-phosphate + tetradecenoate  (cytosol)

326. Lysophospholipase L2 (2-acylglycerophosphotidate, n-C16:0) (rxn08820), EC 3.1.1.5
   H2O + 2-hexadecanoyl-sn-glycerol 3-phosphate → H+ + Glycerol-3-phosphate + Palmitate  (cytosol)

327. Lysophospholipase L2 (2-acylglycerophosphotidate, n-C16:1) (rxn08821), EC 3.1.1.5
   H2O + 2-hexadec-9-enoyl-sn-glycerol 3-phosphate → H+ + Glycerol-3-phosphate + hexadecenoate  (cytosol)

328. Lysophospholipase L2 (2-acylglycerophosphotidate, n-C18:0) (rxn08822), EC 3.1.1.5
   H2O + 2-octadecanoyl-sn-glycerol 3-phosphate → H+ + Glycerol-3-phosphate + ocdca  (cytosol)

329. Lysophospholipase L2 (2-acylglycerophosphotidate, n-C18:1) (rxn08823), EC 3.1.1.5
   H2O + 2-octadec-11-enoyl-sn-glycerol 3-phosphate → H+ + Glycerol-3-phosphate + octadecenoate  (cytosol)

330. Lysophospholipase L2 (2-acylglycerophosphoethanolamine, n-C12:0) (rxn08838), EC 3.1.1.5
   H2O + 2-Acyl-sn-glycero-3-phosphoethanolamine dodecanoyl → H+ + Glycerophosphoethanolamine + ddca  (cytosol)

331. Lysophospholipase L2 (2-acylglycerophosphoethanolamine, n-C14:0) (rxn08839), EC 3.1.1.5
   H2O + 2-Acyl-sn-glycero-3-phosphoethanolamine tetradecanoyl → H+ + Glycerophosphoethanolamine + Myristic acid  (cytosol)

332. Lysophospholipase L2 (2-acylglycerophosphoethanolamine, n-C14:1) (rxn08840), EC 3.1.1.5
   H2O + 2-Acyl-sn-glycero-3-phosphoethanolamine tetradec-7-enoyl → H+ + Glycerophosphoethanolamine + tetradecenoate  (cytosol)

333. Lysophospholipase L2 (2-acylglycerophosphoethanolamine, n-C16:0) (rxn08841), EC 3.1.1.5
   H2O + 2-Acyl-sn-glycero-3-phosphoethanolamine (n-C16:0) → H+ + Palmitate + Glycerophosphoethanolamine  (cytosol)

334. Lysophospholipase L2 (2-acylglycerophosphoethanolamine, n-C16:1) (rxn08842), EC 3.1.1.5
   H2O + 2-Acyl-sn-glycero-3-phosphoethanolamine hexadec-9-enoyl → H+ + Glycerophosphoethanolamine + hexadecenoate  (cytosol)

335. Lysophospholipase L2 (2-acylglycerophosphoethanolamine, n-C18:0) (rxn08843), EC 3.1.1.5
   H2O + 2-Acyl-sn-glycero-3-phosphoethanolamine (n-C18:0) → H+ + Glycerophosphoethanolamine + ocdca  (cytosol)

336. Lysophospholipase L2 (2-acylglycerophosphoethanolamine, n-C18:1) (rxn08844), EC 3.1.1.5
   H2O + 2-Acyl-sn-glycero-3-phosphoethanolamine octadec-11-enoyl → H+ + Glycerophosphoethanolamine + octadecenoate  (cytosol)

337. Lysophospholipase L2 (2-acylglycerophosphoglycerol, n-C12:0) (rxn08845), EC 3.1.1.5
   H2O + 2-Acyl-sn-glycero-3-phosphoglycerol dodecanoyl → H+ + ddca + Glycerophosphoglycerol  (cytosol)

338. Lysophospholipase L2 (2-acylglycerophosphoglycerol, n-C14:0) (rxn08846), EC 3.1.1.5
   H2O + 2-Acyl-sn-glycero-3-phosphoglycerol tetradecanoyl → H+ + Glycerophosphoglycerol + Myristic acid  (cytosol)

339. Lysophospholipase L2 (2-acylglycerophosphoglycerol, n-C14:1) (rxn08847), EC 3.1.1.5
   H2O + 2-Acyl-sn-glycero-3-phosphoglycerol tetradec-7-enoyl → H+ + Glycerophosphoglycerol + tetradecenoate  (cytosol)

340. Lysophospholipase L2 (2-acylglycerophosphoglycerol, n-C16:0) (rxn08848), EC 3.1.1.5
   H2O + 2-Acyl-sn-glycero-3-phosphoglycerol hexadecanoyl → H+ + Palmitate + Glycerophosphoglycerol  (cytosol)

341. Lysophospholipase L2 (2-acylglycerophosphoglycerol, n-C16:1) (rxn08849), EC 3.1.1.5
   H2O + 2-Acyl-sn-glycero-3-phosphoglycerol hexadec-9-enoyl → H+ + Glycerophosphoglycerol + hexadecenoate  (cytosol)

342. Lysophospholipase L2 (2-acylglycerophosphoglycerol, n-C18:0) (rxn08850), EC 3.1.1.5
   H2O + 2-Acyl-sn-glycero-3-phosphoglycerol octadecanoyl → H+ + ocdca + Glycerophosphoglycerol  (cytosol)

343. Lysophospholipase L2 (2-acylglycerophosphoglycerol, n-C18:1) (rxn08851), EC 3.1.1.5
   H2O + 2-Acyl-sn-glycero-3-phosphoglycerol octadec-11-enoyl → H+ + Glycerophosphoglycerol + octadecenoate  (cytosol)

344. Lysyl-tRNA synthetase (rxn08857), EC 6.1.1.6
   ATP + L-Lysine + H+ + tRNA(Lys) → PPi + AMP + L-Lysine-tRNA (Lys)  (cytosol)

345. murein L,D-carboxypeptidase (murein5px4p) (periplasm) (rxn08926), EC 3.4.17.13
   H2O + two disacharide linked murein units, pentapeptide crosslinked tetrapeptide (A2pm->D-ala) (middle of chain) ⇌ Ala-Ala + two disacharide linked murein units, tripeptide crosslinked tetrapeptide (A2pm->D-ala) (middle of chain)  (cytosol)

346. murein L,D-carboxypeptidase (murein5p5p) (periplasm) (rxn08928), EC 3.4.17.13
   H2O + two linked disacharide pentapeptide murein units (uncrosslinked, middle of chain) ⇌ Ala-Ala + two linked disacharide pentapeptide and tripeptide murein units (uncrosslinked, middle of chain)  (cytosol)

347. nucleoside-triphosphatase (dITP) (rxn09011), EC 3.6.1.15
   H2O + dITP → Phosphate + H+ + dIDP  (cytosol)

348. nucleoside-triphosphatase (XTP) (rxn09012), EC 3.6.1.15
   H2O + XTP → Phosphate + H+ + XDP  (cytosol)

349. Nucleoside triphosphate tripolyhydrolase (rxn09016), EC 3.1.5.1
   H2O + GTP → H+ + Guanosine + Triphosphate  (cytosol)

350. L-sorbitol dehydrogenase (L-sorbose-producing) (rxn09395), EC 1.1.1.14
   NADH + H+ + L-Sorbose → NAD + D-Gulitol  (cytosol)

351. 1,4-alpha-glucan branching enzyme (rxn09399), EC 2.4.1.18
   Amylose ⇌ Glycogen  (cytosol)

352. cpd00155 phosphorylase (rxn05740), EC 2.4.1.1
   Phosphate + H+ + Glycogen ⇌ Glucose-1-phosphate + glycogen(n-1)  (cytosol)

353. glycogen phosphorylase (rxn10363), EC 2.4.1.1
   Phosphate + H+ + branching glycogen ⇌ Glucose-1-phosphate + glycogen(n-1)branch  (cytosol)

354. glycogen synthase (ADPGlc) (rxn08615), EC 2.4.1.21
   ADPglucose + glycogen(n-1) ⇌ ADP + Glycogen  (cytosol)

355. 1,4-alpha-glucan branching enzyme (glycogen -> bglycogen) (rxn08605), EC 2.4.1.18
   Glycogen ⇌ branching glycogen  (cytosol)

356. methyisocitrate lyase, mitochondrial (rxn09402), EC 4.1.3.30
   2-Methylcitrate → Pyruvate + Succinate  (cytosol)

357. fatty-acid--CoA ligase (n-C26:0), peroxisomal (rxn09445), EC 6.2.1.3
   ATP + CoA + H+ + hexacosanoate → PPi + AMP + Hexacosanoyl-CoA  (cytosol)

358. fatty-acid--CoA ligase (n-C24:0), peroxisomal (rxn09446), EC 6.2.1.3
   ATP + CoA + H+ + tetracosanoate → PPi + AMP + Lignoceroyl-CoA  (cytosol)

359. fatty-acid--CoA ligase (octadecynoate) (rxn09447), EC 6.2.1.3
   ATP + CoA + H+ + octadecynoate → PPi + AMP + Octadecynoyl-CoA  (cytosol)

360. 3-hydroxyacyl-CoA dehydratase (3-hydroxyhexacosyl-CoA), peroxisomal (rxn09473), EC 4.2.1.17
   H2O + trans-Hexacos-2-enoyl-CoA ⇌ (S)-3-Hydroxyhexacosyl-CoA  (cytosol)

361. nucleoside-triphosphatase (dGTP) (rxn09516), EC 3.6.1.15
   H2O + dGTP → Phosphate + H+ + dGDP  (cytosol)

362. rxn90002, EC 2.7.2.3
   H+ + 3-Phosphoglycerate + dGTP ⇌ 1,3-Bisphospho-D-glycerate + dGDP  (cytosol)

363. rxn90003, EC 2.7.2.3
   H+ + dATP + 3-Phosphoglycerate ⇌ dADP + 1,3-Bisphospho-D-glycerate  (cytosol)

364. NADH dehydrogenase, mitochondrial (rxn09523), EC 1.6.99.3
   NADH + H+ + Ubiquinone-6 → NAD + Ubiquinol-6  (cytosol)

365. mevalonate kinase (ctp) (rxn09616), EC 2.7.1.36
   CTP + Mevalonic acid → CDP + 5-phosphomevalonate  (cytosol)

366. 4-amino-5-hydroxymethyl-2-methylpyrimidine synthetase (rxn09633)
   AIR → Phosphate + Glycolaldehyde + Toxopyrimidine  (cytosol)

367. dihydroxy-acid dehydratase (2,3-dihydroxy-3-methylpentanoate) (rxn09889), EC 4.2.1.9
   2,3-Dihydroxy-3-methylvalerate → H2O + (R)-2-Oxo-3-methylpentanoate  (cytosol)

368. alpha-amylase (rxn09952), EC 3.2.1.1
   Starch ⇌ Dextrin  (cytosol)

369. xylan 1,4-beta-xylosidase (rxn09995), EC 3.2.1.37
   H2O + 1,4-beta-D-Xylan ⇌ Xylose  (cytosol)

370. fatty-acid--CoA ligase (Iso-C16:1) (rxn10019), EC 6.2.1.3
   ATP + CoA + Fatty acid (Iso-C16:1) → PPi + AMP + Iso-C16:1 CoA  (cytosol)

371. fatty-acid--CoA ligase (anteiso-C17:1) (rxn10020), EC 6.2.1.3
   ATP + CoA + Fatty acid (Anteiso-C17:1) → PPi + AMP + Anteiso-C17:1 CoA  (cytosol)

372. fatty-acid--CoA ligase (Iso-C17:1) (rxn10021), EC 6.2.1.3
   ATP + CoA + Fatty acid (Iso-C17:1) → PPi + AMP + Iso-C17:1 CoA  (cytosol)

373. dCMP deaminase (CMP) (rxn10054), EC 3.5.4.12
   H2O + CMP + H+ → NH3 + UMP  (cytosol)

374. NAD kinase (GTP) (rxn10056), EC 2.7.1.23
   NAD + GTP → NADP + GDP  (cytosol)

375. NAD kinase (dGTP) (rxn10058), EC 2.7.1.23
   NAD + dGTP → NADP + dGDP  (cytosol)

376. NAD kinase (dTTP) (rxn10060), EC 2.7.1.23
   NAD + TTP → NADP + dTDP  (cytosol)

377. cob(I)alamin adenosyltransferase (rxn10091), EC 2.5.1.17
   H2O + ATP + Cbl ⇌ Phosphate + PPi + Calomide  (cytosol)

378. CDP-glycerol:poly(glycerophosphate) glycerophosphotransferase (rxn10192), EC 2.7.8.12
   45 CDPglycerol + N-Acetyl-beta-D-mannosaminyl-1,4-N-acetyl-D- glucosaminyldiphosphoundecaprenol → 45 CMP + Prenol-45n teichoic acid  (cytosol)

379. Poly(glycerol-phosphate) alpha-glucosyltransferase (rxn10193), EC 2.4.1.52
   45 UDP-glucose + Prenol-45n teichoic acid → 45 UDP + Prenol-45n teichoic acid-glucose substituted  (cytosol)

380. isoheptadecanoyl-Diacylglycerol kinase (rxn10253), EC 2.7.1.107
   ATP + 1,2-Diisoheptadecanoyl-sn-glycerol → ADP + 1,2-diisoheptadecanoyl-sn-glycerol 3-phosphate  (cytosol)

381. anteisoheptadecanoyl-Diacylglycerol kinase (rxn10254), EC 2.7.1.107
   ATP + 1,2-Dianteisoheptadecanoyl-sn-glycerol → ADP + 1,2-dianteisoheptadecanoyl-sn-glycerol 3-phosphate  (cytosol)

382. isotetradecanoyl-Diacylglycerol kinase (rxn10255), EC 2.7.1.107
   ATP + 1,2-Diisotetradecanoyl-sn-glycerol → ADP + 1,2-diisotetradecanoyl-sn-glycerol 3-phosphate  (cytosol)

383. isopentadecanoyl-Diacylglycerol kinase (rxn10256), EC 2.7.1.107
   ATP + 1,2-Diisopentadecanoyl-sn-glycerol → ADP + 1,2-diisopentadecanoyl-sn-glycerol 3-phosphate  (cytosol)

384. anteisopentadecanoyl-Diacylglycerol kinase (rxn10257), EC 2.7.1.107
   ATP + 1,2-Dianteisopentadecanoyl-sn-glycerol → ADP + 1,2-dianteisopentadecanoyl-sn-glycerol 3-phosphate  (cytosol)

385. isohexadecanoyl-Diacylglycerol kinase (rxn10258), EC 2.7.1.107
   ATP + 1,2-Diisohexadecanoyl-sn-glycerol → ADP + 1,2-diisohexadecanoyl-sn-glycerol 3-phosphate  (cytosol)

386. palmitoyl-lipoteichoic acid synthesis (n=24), linked, unsubstituted (rxn10289), EC 2.7.8.12
   24 CDPglycerol + Diglucosyl-1,2 dipalmitoylglycerol → 24 CMP + Palmitoyllipoteichoic acid (n=24), linked, unsubstituted  (cytosol)

387. palmitoyl-lipoteichoic acid synthesis (n=24), linked, glucose substituted (rxn10298), EC 2.4.1.52
   24 UDP-glucose + Palmitoyllipoteichoic acid (n=24), linked, unsubstituted → 24 UDP + Palmitoyllipoteichoic acid (n=24), linked, glucose substituted  (cytosol)

388. myristoyl-lipoteichoic acid synthesis (n=24), linked, unsubstituted (rxn10290), EC 2.7.8.12
   24 CDPglycerol + Diglucosyl-1,2 dimyristoylglycerol → 24 CMP + Myristoyllipoteichoic acid (n=24), linked, unsubstituted  (cytosol)

389. myristoyl-lipoteichoic acid synthesis (n=24), linked, glucose substituted (rxn10299), EC 2.4.1.52
   24 UDP-glucose + Myristoyllipoteichoic acid (n=24), linked, unsubstituted → 24 UDP + Myristoyllipoteichoic acid (n=24), linked, glucose substituted  (cytosol)

390. stearoyl-lipoteichoic acid synthesis (n=24), linked, unsubstituted (rxn10291), EC 2.7.8.12
   24 CDPglycerol + Diglucosyl-1,2 distearoylglycerol → 24 CMP + Stearoyllipoteichoic acid (n=24), linked, unsubstituted  (cytosol)

391. stearoyl-lipoteichoic acid synthesis (n=24), linked, glucose substituted (rxn10300), EC 2.4.1.52
   24 UDP-glucose + Stearoyllipoteichoic acid (n=24), linked, unsubstituted → 24 UDP + Stearoyllipoteichoic acid (n=24), linked, glucose substituted  (cytosol)

392. isoheptadecanoyl-lipoteichoic acid synthesis (n=24), linked, unsubstituted (rxn10292), EC 2.7.8.12
   24 CDPglycerol + Diglucosyl-1,2 diisoheptadecanoylglycerol → 24 CMP + Isoheptadecanoyllipoteichoic acid (n=24), linked, unsubstituted  (cytosol)

393. isoheptadecanoyl-lipoteichoic acid synthesis (n=24), linked, glucose substituted (rxn10301), EC 2.4.1.52
   24 UDP-glucose + Isoheptadecanoyllipoteichoic acid (n=24), linked, unsubstituted → 24 UDP + Isoheptadecanoyllipoteichoic acid (n=24), linked, glucose substituted  (cytosol)

394. anteisoheptadecanoyl-lipoteichoic acid synthesis (n=24), linked, unsubstituted (rxn10293), EC 2.7.8.12
   24 CDPglycerol + Diglucosyl-1,2 dianteisoheptadecanoylglycerol → 24 CMP + Anteisoheptadecanoyllipoteichoic acid (n=24), linked, unsubstituted  (cytosol)

395. anteisoheptadecanoyl-lipoteichoic acid synthesis (n=24), linked, glucose substituted (rxn10302), EC 2.4.1.52
   24 UDP-glucose + Anteisoheptadecanoyllipoteichoic acid (n=24), linked, unsubstituted → 24 UDP + Anteisoheptadecanoyllipoteichoic acid (n=24), linked, glucose substituted  (cytosol)

396. isotetradecanoyl-lipoteichoic acid synthesis (n=24), linked, unsubstituted (rxn10294), EC 2.7.8.12
   24 CDPglycerol + Diglucosyl-1,2 diisotetradecanoylglycerol → 24 CMP + Isotetradecanoyllipoteichoic acid (n=24), linked, unsubstituted  (cytosol)

397. isotetradecanoyl-lipoteichoic acid synthesis (n=24), linked, glucose substituted (rxn10303), EC 2.4.1.52
   24 UDP-glucose + Isotetradecanoyllipoteichoic acid (n=24), linked, unsubstituted → 24 UDP + Isotetradecanoyllipoteichoic acid (n=24), linked, glucose substituted  (cytosol)

398. isopentadecanoyl-lipoteichoic acid synthesis (n=24), linked, unsubstituted (rxn10295), EC 2.7.8.12
   24 CDPglycerol + Diglucosyl-1,2 diisopentadecanoylglycerol → 24 CMP + Isopentadecanoyllipoteichoic acid (n=24), linked, unsubstituted  (cytosol)

399. isopentadecanoyl-lipoteichoic acid synthesis (n=24), linked, glucose substituted (rxn10304), EC 2.4.1.52
   24 UDP-glucose + Isopentadecanoyllipoteichoic acid (n=24), linked, unsubstituted → 24 UDP + Isopentadecanoyllipoteichoic acid (n=24), linked, glucose substituted  (cytosol)

400. anteisopentadecanoyl-lipoteichoic acid synthesis (n=24), linked, unsubstituted (rxn10296), EC 2.7.8.12
   24 CDPglycerol + Diglucosyl-1,2 dianteisopentadecanoylglycerol → 24 CMP + Anteisopentadecanoyllipoteichoic acid (n=24), linked, unsubstituted  (cytosol)

401. anteisopentadecanoyl-lipoteichoic acid synthesis (n=24), linked, glucose substituted (rxn10305), EC 2.4.1.52
   24 UDP-glucose + Anteisopentadecanoyllipoteichoic acid (n=24), linked, unsubstituted → 24 UDP + Anteisopentadecanoyllipoteichoic acid (n=24), linked, glucose substituted  (cytosol)

402. isohexadecanoyl-lipoteichoic acid synthesis (n=24), linked, unsubstituted (rxn10297), EC 2.7.8.12
   24 CDPglycerol + Diglucosyl-1,2 diisohexadecanoylglycerol → 24 CMP + Isohexadecanoyllipoteichoic acid (n=24), linked, unsubstituted  (cytosol)

403. isohexadecanoyl-lipoteichoic acid synthesis (n=24), linked, glucose substituted (rxn10306), EC 2.4.1.52
   24 UDP-glucose + Isohexadecanoyllipoteichoic acid (n=24), linked, unsubstituted → 24 UDP + Isohexadecanoyllipoteichoic acid (n=24), linked, glucose substituted  (cytosol)

404. fatty-acid--CoA ligase (Iso-C14:0) (rxn10404), EC 6.2.1.3
   ATP + CoA + H+ + fa1 → PPi + AMP + Iso-C14:0 CoA  (cytosol)

405. fatty-acid--CoA ligase (anteiso-C15:0) (rxn10405), EC 6.2.1.3
   ATP + CoA + H+ + fa4 → PPi + AMP + Anteiso-C15:0 CoA  (cytosol)

406. fatty-acid--CoA ligase (Iso-C15:0) (rxn10406), EC 6.2.1.3
   ATP + CoA + H+ + fa3 → PPi + AMP + Iso-C15:0 CoA  (cytosol)

407. fatty-acid--CoA ligase (Iso-C16:0) (rxn10407), EC 6.2.1.3
   ATP + CoA + H+ + fa6 → PPi + AMP + Iso-C16:0 CoA  (cytosol)

408. fatty-acid--CoA ligase (anteiso-C17:0) (rxn10408), EC 6.2.1.3
   ATP + CoA + H+ + fa12 → PPi + AMP + Anteiso-C17:0 CoA  (cytosol)

409. fatty-acid--CoA ligase (Iso-C17:0) (rxn10409), EC 6.2.1.3
   ATP + CoA + H+ + fa11 → PPi + AMP + Iso-C17:0 CoA  (cytosol)

410. S-Adenosyl-L-methionine:tRNA (guanine-N1-)-methyltransferase (rxn11548), EC 2.1.1.31
   S-Adenosyl-L-methionine + tRNA guanine → S-Adenosyl-homocysteine + H+ + tRNA containing N1-methylguanine  (cytosol)

411. S-Adenosyl-L-methionine:tRNA (guanine-N7-)-methyltransferase (rxn11550), EC 2.1.1.33
   S-Adenosyl-L-methionine + tRNA guanine → S-Adenosyl-homocysteine + tRNA containing N7-methylguanine  (cytosol)

412. ferrochelatase (rxn12218)
   Fe2+ + Protoporphyrin ⇌ Heme + 2 H+  (cytosol)

413. (3R)-3-Hydroxyacyl-CoA:NADP+ oxidoreductase (rxn12767), EC 1.1.1.36
   NADPH + H+ + 3-Oxodecanoyl-CoA ⇌ NADP + (R)-Hydroxydecanoyl-CoA  (cytosol)

414. (R)-Hydroxyacyl-CoA:NADP oxidoreductase (rxn12768), EC 1.1.1.36
   NADPH + H+ + 3-Oxododecanoyl-CoA ⇌ NADP + (R)-3-Hydroxydodecanoyl-CoA  (cytosol)

415. (3R)-3-Hydroxyacyl-CoA:NADP+ oxidoreductase (rxn12769), EC 1.1.1.36
   NADPH + H+ + 3-Oxotetradecanoyl-CoA ⇌ NADP + (R)-3-hydroxytetradecanoyl-coa  (cytosol)

416. (3R)-3-Hydroxyacyl-CoA:NADP+ oxidoreductase (rxn12770), EC 1.1.1.36
   NADPH + H+ + 3-Oxohexanoyl-CoA ⇌ NADP + (R)-Hydroxyhexanoyl-CoA  (cytosol)

417. (3R)-3-Hydroxyacyl-CoA:NADP+ oxidoreductase (rxn12771), EC 1.1.1.36
   NADPH + H+ + 3-Oxooctanoyl-CoA ⇌ NADP + (R)-Hydroxyoctanoyl-CoA  (cytosol)

418. adenine phosphoribosyltransferase (rxn12778), EC 2.4.2.7
   PPi + AICAR ⇌ PRPP + C04051  (cytosol)

419. 3-Hydroxybutyryl-CoA-hydratase (rxn13420)
   H2O + Crotonyl-CoA ⇌ 3-Hydroxybutyryl-CoA  (cytosol)

420. 3-Hydroxybutyryl-CoA-reductase (rxn13421)
   NAD + 3-Hydroxybutyryl-CoA ⇌ NADH + H+ + Acetoacetyl-CoA  (cytosol)

421. ferredoxin-NADP reductase (rxn13705), EC 1.18.1.2
   NADP + H+ + ferrodoxin (reduced form 4:2) ⇌ NADPH + ferrodoxin (oxidized form 4:2)  (cytosol)

422. L-Lactate dehydrogenase (menaquinone-7) (rxn13719), EC 1.1.2.3
   L-Lactate + Menaquinone 7 → Pyruvate + mql7  (cytosol)

423. L-Lactate dehydrogenase (methylmenaquinone-7) (rxn13720), EC 1.1.2.3
   L-Lactate + methylmenaquinone 7 → Pyruvate + methymenaquinol 7  (cytosol)

424. NADH dehydrogenase (methylmenaquinone7 & no proton) (rxn13728), EC 1.6.99.3
   NADH + H+ + methylmenaquinone 7 → NAD + methymenaquinol 7  (cytosol)

425. proline oxidase (rxn13741), EC 1.5.1.2
   L-Proline + Ubiquinone-8 → H+ + 1-Pyrroline-5-carboxylate + Ubiquinol-8  (cytosol)

426. Peptidoglycan subunit synthesis (rxn13936)
   2 Undecaprenyl-diphospho-N-acetylmuramoyl--N-acetylglucosamine-L-ala-D-glu-meso-2-6-diaminopimeloyl-D-ala-D-ala → 2 H+ + 2 Bactoprenyl diphosphate + two linked disacharide pentapeptide murein units (uncrosslinked, middle of chain)  (cytosol)

427. ATP:N-acetyl-D-hexosamine 1-phosphotransferase (rxn14093), EC 2.7.1.162
   ATP + N-Acetyl-D-hexosamine ⇌ ADP + N-Acetyl-alpha-D-hexosamine 1-phosphate  (cytosol)

428. [enzyme]-S-sulfanylcysteine:tRNA-uridine sulfurtransferase(ATP-hydrolysing) (rxn14132), EC 2.8.1.4
   ATP + tRNA uridine + C15812 ⇌ PPi + AMP + C15811 + tRNA containing s2U  (cytosol)

429. AMP,sulfite:(acceptor) oxidoreductase (rxn03371), EC 1.8.99.2
   AMP + Cytochrome c3+ + Selenite → 2 H+ + Cytochrome c2+ + Adenylylselenate  (cytosol)

430. AMP,sulfite:(acceptor) oxidoreductase (rxn13994), EC 1.8.99.2
   2 Cytochrome c2+ + Adenylylselenate → AMP + 2 Cytochrome c3+ + Selenite  (cytosol)

431. Dolichyl-phosphate-D-mannose:protein O-D-mannosyltransferase (rxn06575), EC 2.4.1.109
   Dolichyl phosphate + O-D-Mannosylprotein → H+ + Protein + Dolichyl phosphate D-mannose  (cytosol)

432. Dolichyl-phosphate-D-mannose:protein O-D-mannosyltransferase (rxn11590), EC 2.4.1.109
   Protein serine + Dolichyl phosphate D-mannose ⇌ Dolichyl phosphate + O-D-Mannosylprotein  (cytosol)

433. flavodoxin reductase (NADPH) (rxn08519), EC 1.18.1.2
   NADPH + H+ + flavodoxin (oxidized) ⇌ NADP + flavodoxin (reduced)  (cytosol)

434. ribonucleoside-triphosphate reductase (ATP) (flavodoxin) (rxn09235)
   ATP + flavodoxin (reduced) ⇌ H2O + dATP + flavodoxin (oxidized)  (cytosol)

435. ribonucleoside-triphosphate reductase (CTP) (flavodoxin) (rxn09237)
   CTP + flavodoxin (reduced) ⇌ H2O + dCTP + flavodoxin (oxidized)  (cytosol)